Organism: Marchantia polymorpha
Source: MapMan bin assignment (PLAZA 5.0)

Core components (9):
Mapoly0010s0167, Mapoly0033s0123, Mapoly0003s0275, Mapoly0033s0122, Mapoly0033s0093, Mapoly0112s0022, Mapoly0024s0010, Mapoly0009s0028, Mapoly0033s0121

Associated factors (12):
Mapoly0021s0117 Mapoly0029s0079 Mapoly0035s0096 Mapoly0041s0133 Mapoly0041s0134 Mapoly0059s0010 Mapoly0065s0031 Mapoly0065s0032 Mapoly0069s0094 Mapoly0074s0026 Mapoly0180s0005 Mapoly3198s0001

MapMan bin: Chromatin organisation > post-translational histone modification > PRC1 bifunctional histone ubiquitination and methylation reader complex
Identifier: 12.3.6
Parent bin: Chromatin organisation > post-translational histone modification
Child terms with annotated genes: Chromatin organisation > post-translational histone modification > PRC1 bifunctional histone ubiquitination and methylation reader complex > core components (9); Chromatin organisation > post-translational histone modification > PRC1 bifunctional histone ubiquitination and methylation reader complex > associated factors (12)
